Pathway: Carbon fixation in photosynthetic organisms - Ferroplasma acidarmanus
KEGG pathway fac00710
Organism: Ferroplasma acidarmanus (Prokaryotes > Archaea > Thermoplasmatota > Ferroplasma)
The steps and any description are KEGG's general ones. This genome's genes are matched to them by orthology.
Class: Metabolism > Energy metabolism

CAM (Crassulacean acid metabolism), dark (module M00168, complete in this genome)
1) Phosphoenolpyruvate + CO2 => Oxaloacetate. Orthophosphate + Oxaloacetate <=> H2O + Phosphoenolpyruvate + CO2 (R00345, EC 4.1.1.31). Catalysed by phosphoenolpyruvate carboxylase: FACI_IFERC01G0118.
2) Oxaloacetate => (S)-Malate. (S)-Malate + NAD+ <=> Oxaloacetate + NADH + H+ (R00342, EC 1.1.1.37). Catalysed by malate dehydrogenase: FACI_IFERC01G1744.

Reductive pentose phosphate cycle (Calvin cycle) (module M00165, partly present)
1) CO2 + D-Ribulose 1,5-bisphosphate => 3-Phospho-D-glycerate. Reaction R00024. No gene is listed for this step.
2) 3-Phospho-D-glycerate => 3-Phospho-D-glyceroyl phosphate. ATP + 3-Phospho-D-glycerate <=> ADP + 3-Phospho-D-glyceroyl phosphate (R01512, EC 2.7.2.3). Catalysed by phosphoglycerate kinase: FACI_IFERC01G1387.
3) 3-Phospho-D-glyceroyl phosphate => D-Glyceraldehyde 3-phosphate. D-Glyceraldehyde 3-phosphate + Orthophosphate + NAD+ <=> 3-Phospho-D-glyceroyl phosphate + NADH + H+ (R01061, EC 1.2.1.59). Catalysed by glyceraldehyde-3-phosphate dehydrogenase (NAD(P)+) (phosphorylating): FACI_IFERC01G1571. Alternatively: D-Glyceraldehyde 3-phosphate + Orthophosphate + NADP+ <=> 3-Phospho-D-glyceroyl phosphate + NADPH + H+ (R01063, EC 1.2.1.59). Catalysed by glyceraldehyde-3-phosphate dehydrogenase (NAD(P)+) (phosphorylating): FACI_IFERC01G1571.
4) D-Glyceraldehyde 3-phosphate <=> Glycerone phosphate (R01015, EC 5.3.1.1). Catalysed by triosephosphate isomerase (TIM): FACI_IFERC01G1082.
5) D-Glyceraldehyde 3-phosphate + Glycerone phosphate => D-Fructose 1,6-bisphosphate. Reaction R01068. No gene is listed for this step.
6) D-Fructose 1,6-bisphosphate => D-Fructose 6-phosphate. Reaction R00762. No gene is listed for this step.
7) D-Fructose 6-phosphate + D-Glyceraldehyde 3-phosphate <=> D-Erythrose 4-phosphate + D-Xylulose 5-phosphate (R01067, EC 2.2.1.1). Catalysed by transketolase: FACI_IFERC01G0555, FACI_IFERC01G0556.
8) D-Erythrose 4-phosphate + Glycerone phosphate => Sedoheptulose 1,7-bisphosphate. Reaction R01829. No gene is listed for this step.
9) From the product of step 7: D-Erythrose 4-phosphate + D-Fructose 6-phosphate => Sedoheptulose 7-phosphate + D-Glyceraldehyde 3-phosphate. Sedoheptulose 7-phosphate + D-Glyceraldehyde 3-phosphate <=> D-Erythrose 4-phosphate + D-Fructose 6-phosphate (R08575, EC 2.2.1.2). Catalysed by transaldolase: FACI_IFERC01G0284, FACI_IFERC01G0554.
10) From the product of step 8: Sedoheptulose 1,7-bisphosphate => Sedoheptulose 7-phosphate. Reaction R01845. No gene is listed for this step.
11) Sedoheptulose 7-phosphate + D-Glyceraldehyde 3-phosphate <=> D-Ribose 5-phosphate + D-Xylulose 5-phosphate (R01641, EC 2.2.1.1). Catalysed by transketolase: FACI_IFERC01G0555, FACI_IFERC01G0556.
12) D-Ribose 5-phosphate => D-Ribulose 5-phosphate. Reaction R01056. No gene is listed for this step.
13) From the product of step 11: D-Xylulose 5-phosphate => D-Ribulose 5-phosphate. D-Ribulose 5-phosphate <=> D-Xylulose 5-phosphate (R01529, EC 5.1.3.1). Catalysed by ribulose-phosphate 3-epimerase: FACI_IFERC01G1286.
14) D-Ribulose 5-phosphate => D-Ribulose 1,5-bisphosphate. Reaction R01523. No gene is listed for this step.

Other genes on the map
FACI_IFERC01G0843: ribose-5-phosphate isomerase

Modules complete in this genome
CAM (Crassulacean acid metabolism), dark (M00168)
